Chorismate biosynthesis in Yoonia tamlensis

Class: Metabolic intermediate biosynthesis. Proteins placed by automatic annotation (unreviewed entries).

Sub-pathway: chorismate from D-erythrose 4-phosphate and phosphoenolpyruvate
Step 2 of 7: 3-dehydroquinate synthase (EC 4.2.3.4). Genes: aroB (SAMN04488005_1468, A0A1I6GDM2)
  7-phospho-2-dehydro-3-deoxy-D-arabino-heptonate = 3-dehydroquinate + phosphate [RHEA:21968]
Step 3 of 7: 3-dehydroquinate dehydratase (EC 4.2.1.10). Genes: aroQ (SAMN04488005_1381, A0A1I6GBI1)
  3-dehydroquinate = 3-dehydroshikimate + H2O [RHEA:21096]
Step 4 of 7: shikimate dehydrogenase (NADP(+)) (EC 1.1.1.25). Genes: aroE (SAMN04488005_2708, A0A1I6HHC5)
  shikimate + NADP(+) = 3-dehydroshikimate + NADPH + H(+) [RHEA:17737]
Step 5 of 7: shikimate kinase (EC 2.7.1.71). Genes: aroK (SAMN04488005_1469, A0A1I6GDH7)
  shikimate + ATP = 3-phosphoshikimate + ADP + H(+) [RHEA:13121]
Step 6 of 7: 3-phosphoshikimate 1-carboxyvinyltransferase (EC 2.5.1.19). Genes: aroA (SAMN04488005_2010, A0A1I6GPV9)
  3-phosphoshikimate + phosphoenolpyruvate = 5-O-(1-carboxyvinyl)-3-phosphoshikimate + phosphate [RHEA:21256]
Step 7 of 7: chorismate synthase (EC 4.2.3.5). Genes: aroC (SAMN04488005_2677, A0A1I6HGM8)
  5-O-(1-carboxyvinyl)-3-phosphoshikimate = chorismate + phosphate [RHEA:21020]
